EMBL GEMs Shimia haliotis DSM 28453: Membrane Metabolism
Organism: Shimia haliotis DSM 28453
10 reactions and 1 gene.
The model file names no subsystems; reactions are grouped by the subsystem or pathway that their identifiers have in BiGG, VMH, KEGG or MetaCyc, so a group may be only a fragment of its pathway.

reaction | equation | compartment | EC | gene rule | PMID
FASm220 | 3 H+ + (S)-Methylmalonyl-CoA + 2 Nicotinamide adenine dinucleotide phosphate - reduced + Arachidic acid → CO2 + Coenzyme A + H2O + 2 Nicotinamide adenine dinucleotide phosphate + Methyl behenic acid | cytosol | - | WP_093321121.1 | -
FASm240 | 3 H+ + (S)-Methylmalonyl-CoA + 2 Nicotinamide adenine dinucleotide phosphate - reduced + Methyl behenic acid → CO2 + Coenzyme A + H2O + 2 Nicotinamide adenine dinucleotide phosphate + Dimethyl lignoceric acid | cytosol | - | WP_093321121.1 | -
FASm260 | 3 H+ + (S)-Methylmalonyl-CoA + 2 Nicotinamide adenine dinucleotide phosphate - reduced + Dimethyl lignoceric acid → CO2 + Coenzyme A + H2O + 2 Nicotinamide adenine dinucleotide phosphate + Tri-methyl hexacosanoate | cytosol | - | WP_093321121.1 | -
FASm280 | 3 H+ + (S)-Methylmalonyl-CoA + 2 Nicotinamide adenine dinucleotide phosphate - reduced + Tri-methyl hexacosanoate → CO2 + Coenzyme A + H2O + 2 Nicotinamide adenine dinucleotide phosphate + Tetra-methyl octacosanoate | cytosol | - | WP_093321121.1 | -
PDIMAS | 2 H+ + 2 Tetra-methyl octacosanoate + Phthiocerol A → 2 H2O + Phthiocerol dimycocerosate A (Mtb) | cytosol | - | - | -
GGLUCT2 | 5 L Glutamyl L alanine → L-Alanine + 5-Oxoproline | cytosol | - | - | -
PREPTHS | 14 H+ + 2 Malonyl-CoA + 2 (S)-Methylmalonyl-CoA + 10 Nicotinamide adenine dinucleotide phosphate - reduced + Eicosanoyl-ACP (n-C20:0) → 2 CO2 + 4 Coenzyme A + 5 H2O + 10 Nicotinamide adenine dinucleotide phosphate + Phthiocerol precursor bound ACP | cytosol | - | - | -
PREPHACPH | H2O + Phthiocerol precursor bound ACP → Acyl carrier protein + H+ + Phthiocerol precursor | cytosol | - | - | -
PHTHDLS | H+ + Phthiocerol precursor → CO2 + Phthiodolone | cytosol | - | - | -
PHTHS | S-Adenosyl-L-methionine + Nicotinamide adenine dinucleotide phosphate - reduced + Phthiodolone → S-Adenosyl-L-homocysteine + Nicotinamide adenine dinucleotide phosphate + Phthiocerol A | cytosol | - | - | -